Vitamin B12 metabolism in Streptococcus mutans ERR2221288
Subsystem of AGORA2 Streptococcus mutans ERR2221288, a genome-scale metabolic model of Streptococcus mutans ERR2221288, version 2.01. It holds 10 reactions.

- ATP + Cobinamide + H+ <-> Adenosyl cobinamide + triphosphate(5-) in the cytosol. Cobinamide adenyltransferase (EC 2.5.1.17), no gene assigned.
- Adenosyl cobinamide + ATP -> Adenosyl cobinamide phosphate + ADP + H+ in the cytosol. Adenosyl cobinamide kinase (EC 2.7.1.156), no gene assigned.
- Adenosyl cobinamide phosphate + GTP + H+ -> Adenosine-GDP-cobinamide + Diphosphate in the cytosol. Adenosyl cobinamide phosphate guanyltransferase (EC 2.7.1.156), no gene assigned.
- Adenosine-GDP-cobinamide + N1-(alpha-D-ribosyl)-5,6-dimethylbenzimidazole -> Adenosylcobalamin + GMP + H+ in the cytosol. Adenosylcobalamin 5-phosphate synthase (EC 3.1.3.73), no gene assigned.
- 2 S-Adenosyl-L-methionine + Coproporphyrinogen III -> 2 CO2 + 2 5-Deoxyadenosine + 2 L-methionine + Protoporphyrinogen IX in the cytosol. Oxygen Independent coproporphyrinogen-III oxidase (EC 1.3.99.22), no gene assigned.
- 3 Fumarate + Protoporphyrinogen IX -> Protoporphyrin + 3 Succinate in the cytosol. protoporphyrinogen oxidase (anaerobic) (EC 1.3.3.4), no gene assigned.
- N1-(5-Phospho-alpha-D-ribosyl)-5,6-dimethylbenzimidazole + H2O -> phosphate + N1-(alpha-D-ribosyl)-5,6-dimethylbenzimidazole in the cytosol. alpha-ribazole 5-phosphate phosphatase (EC 3.1.3.-), no gene assigned.
- 2 S-Adenosyl-L-methionine + Uroporphyrinogen III -> 2 S-Adenosyl-L-homocysteine + dihydrosirohydrochlorin + H+ in the cytosol. uroporphyrinogen methyltransferase (EC 2.1.1.107), no gene assigned.
- dihydrosirohydrochlorin + NAD+ -> H+ + NADH + sirohydrochlorin in the cytosol. sirohydrochlorin dehydrogenase (NAD) (EC 1.3.1.76, 2.1.1.107), no gene assigned.
- Fe2+ + sirohydrochlorin -> 3 H+ + Siroheme in the cytosol. sirohydrochlorin ferrochelatase (EC 2.1.1.107, 1.3.1.76, 4.99.1.4), no gene assigned.